Organism: Mycolicibacterium alvei. Proteins placed by automatic annotation (unreviewed entries).

Member: enoyl-[acyl-carrier-protein] reductase (NADH) (EC 1.3.1.9). Genes: inhA (MALV_10030, A0A6N4UNB6)
  a 2,3-saturated acyl-CoA + NAD(+) = a (2E)-enoyl-CoA + NADH + H(+) [RHEA:18177]
  a 2,3-saturated acyl-[ACP] + NAD(+) = a (2E)-enoyl-[ACP] + NADH + H(+) [RHEA:10240]
Other members. Genes: MALV_02280 (A0A6N4UMK1), MALV_02270 (A0A6N4UNW6), MALV_57360 (A0A6N4V4T3)

Pathway: mycolic acid biosynthesis (lipid metabolism) in Mycolicibacterium alvei.
